Bacillus velezensis LC1

Carbohydrate-active enzymes of this genome, by CAZy family (locus or protein name [GenBank protein]).
Taxonomy ID: 492670
Lineage: cellular organisms; Bacteria; Bacillati; Bacillota; Bacilli; Caryophanales; Bacillaceae; Bacillus; Bacillus subtilis group; Bacillus amyloliquefaciens group
Glycoside Hydrolases (GH) in 40 proteins; GlycosylTransferases (GT) in 41 proteins; Polysaccharide Lyases (PL) in 3 proteins; Carbohydrate Esterases (CE) in 8 proteins; Auxiliary Activitys (AA) in 1 proteins; Carbohydrate-Binding Modules (CBM) in 17 proteins

GH1 (4): F6467_01825 (fragment) [QEX96687.1]; F6467_18495 [QEX99767.1]; F6467_06120 (LacG) [QEX97459.1]; F6467_09925 [QEX98185.1]
GH3 (1): F6467_01065 [QEX96554.1]
GH4 (3): F6467_14050 [QEX98954.1]; F6467_18420 [QEX99753.1]; F6467_04155 [QEX97106.1]
GH5+CBM3 (1): F6467_09295 [QEX98065.1]
GH11 (1): F6467_17460 (XynA) [QEX99573.1]
GH13 (4): F6467_16450 [QEX99378.1]; F6467_01580 [QEX96641.1]; F6467_14585 [QEX99031.1]; F6467_03945 (TreC) [QEX97066.1]
GH16 (1): F6467_18670 [QEX99800.1]
GH23 (2): F6467_05840 [QEX97407.1]; F6467_09675 [QEX98137.1]
GH26 (1): F6467_18510 [QEX99769.1]
GH30 (2): F6467_09920 [QEX98184.1]; F6467_09315 [QEX98069.1]
GH32 (3): F6467_16425 [QEX99373.1]; F6467_19380 [QEX99920.1]; F6467_18190 [QEX99710.1]
GH43 (2): F6467_18755 [QEX99811.1]; F6467_13345 [QEX98824.1]
GH43+CBM6 (1): F6467_09320 [QEX98070.1]
GH43+CBM91 (1): F6467_08920 [QEX97997.1]
GH46 (1): F6467_15325 [QEX99172.1]
GH51 (2): F6467_13300 [QEX98816.1]; F6467_13195 [QEX98797.1]
GH53 (1): F6467_06090 [QEX97453.1]
GH65 (1): F6467_16455 [QEX99379.1]
GH68 (1): F6467_19375 [QEX99919.1]
GH73 (2): F6467_17010 [QEX99488.1]; F6467_14500 [QEX99017.1]
GH126 (1): F6467_02270 [QEX96771.1]
GH171 (1): F6467_01060 [QEX96553.1]
GT1 (3): F6467_03040 [QEX96899.1]; F6467_09830 [QEX98166.1]; F6467_06185 [QEX97472.1]
GT2 (15): F6467_03735 [QEX97025.1]; F6467_16990 [QEX99484.1]; F6467_16330 [QEX99357.1]; F6467_16910 [QEX99468.1]; F6467_17035 [QEX99493.1]; F6467_03770 [QEX97032.1]; F6467_04320 [QEX97137.1]; F6467_10040 [QEX98205.1]; F6467_18160 [QEX99705.1]; F6467_02285 [QEX96774.1]; F6467_18130 [QEX99700.1]; F6467_06565 [QEX97545.1]; F6467_16315 [QEX99354.1]; F6467_06695 [QEX97571.1]; F6467_16305 [QEX99352.1]
GT4 (7): F6467_16930 [QEX99472.1]; F6467_10565 (BshA) [QEX98301.1]; F6467_16325 [QEX99356.1]; F6467_16905 [QEX99467.1]; F6467_19305 [QEX99907.1]; F6467_16335 [QEX99358.1]; F6467_19320 [QEX99910.1]
GT8 (1): F6467_18370 [QEX99744.1]
GT26 (1): F6467_17000 [QEX99486.1]
GT28 (2): F6467_07750 (MurG) [QEX97770.1]; F6467_10270 [QEX98245.1]
GT51 (4): F6467_05200 [QEX97285.1]; F6467_17865 [QEX99651.1]; F6467_14715 [QEX99056.1]; F6467_10495 [QEX98287.1]
GT119 (4): F6467_18225 [QEX99717.1]; F6467_07745 (SpovE) [QEX97769.1]; F6467_17415 (FtsW) [QEX99565.1]; F6467_07565 [QEX97734.1]
GT122 (1): F6467_16320 [QEX99355.1]
GTnc (3): F6467_03730 [QEX97024.1]; F6467_03740 [QEX97026.1]; F6467_18100 [QEX99694.1]
PL1 (2): F6467_18690 [QEX99802.1]; F6467_03820 [QEX97042.1]
PL9 (1): F6467_16755 [QEX99437.1]
CE4 (5): F6467_04050 (PdaA) [QEX97087.1]; F6467_00945 (PdaB) [QEX96543.1]; F6467_04955 [QEX97239.1]; F6467_12300 [QEX98633.1]; F6467_08490 [QEX97915.1]
CE7 (1): F6467_01740 [QEX96671.1]
CE9 (1): F6467_16650 (NagA) [QEX99417.1]
CE14 (1): F6467_10570 (Bshb1) [QEX98302.1]
AA10 (1): F6467_09025 [QEX98014.1]
CBM34+GH13 (1): F6467_16480 [QEX99384.1]
CBM50 (7): F6467_12850 (SafA) [QEX98734.1]; F6467_07120 [QEY00006.1]; F6467_12990 [QEX98760.1]; F6467_06525 [QEX97537.1]; F6467_06460 [QEX97525.1]; F6467_06330 [QEX97501.1]; F6467_10835 [QEX98353.1]
CBM50+CBM50 (2): F6467_09705 [QEX98142.1]; F6467_04850 [QEX97218.1]
CBM50+CBM50+CBM50+CBM50 (1): F6467_09825 [QEX98165.1]
CBM50+CBM50+CBM50+CBM50+CBM50 (1): F6467_04820 [QEX97212.1]
CBM50+CBM50+GH18 (2): F6467_06745 [QEX97580.1]; F6467_00115 [QEX96403.1]